Organism: Massarina eburnea CBS 473.64. Proteins placed by automatic annotation (unreviewed entries).

Sub-pathway: (S)-3-hydroxy-3-methylglutaryl-CoA from 3-isovaleryl-CoA
Step 2 of 3: methylcrotonoyl-CoA carboxylase (EC 6.4.1.4). Genes: P280DRAFT_474808 (A0A6A6RG74)
  3-methylbut-2-enoyl-CoA + hydrogencarbonate + ATP = 3-methyl-(2E)-glutaconyl-CoA + ADP + phosphate + H(+) [RHEA:13589]

Not placed at a step:
Member: propionyl-CoA carboxylase (EC 6.4.1.3). Genes: P280DRAFT_471280 (A0A6A6RVH8)
  propanoyl-CoA + hydrogencarbonate + ATP = (S)-methylmalonyl-CoA + ADP + phosphate + H(+) [RHEA:23720]
  butanoyl-CoA + hydrogencarbonate + ATP = (2S)-ethylmalonyl-CoA + ADP + phosphate + H(+) [RHEA:59520]

Pathway: L-leucine degradation (amino-acid degradation) in Massarina eburnea CBS 473.64.
